Organism: Punica granatum
Source: MapMan bin assignment (PLAZA 5.0)

Genes assigned to this bin (4):
PGR042G2649, PGR083G0789, PGR083G2801, PGR142G3772

MapMan bin: Chromatin organisation > nucleosome remodeling > SWI/SNF chromatin remodeling complexes > core modules > component SWI3
Identifier: 12.4.1.1.2
Parent bin: Chromatin organisation > nucleosome remodeling > SWI/SNF chromatin remodeling complexes > core modules
